Organism: Sinobaca qinghaiensis. Proteins placed by automatic annotation (unreviewed entries).

Sub-pathway: (S)-tetrahydrodipicolinate from L-aspartate
Step 1 of 4: aspartate kinase (EC 2.7.2.4). Genes: ATL39_1026 (A0A419V611), ATL39_1176 (A0A419V6G6)
  L-aspartate + ATP = 4-phospho-L-aspartate + ADP [RHEA:23776]
Step 2 of 4: aspartate-semialdehyde dehydrogenase (EC 1.2.1.11). Genes: asd (ATL39_1027, A0A419V5V8)
  L-aspartate 4-semialdehyde + phosphate + NADP(+) = 4-phospho-L-aspartate + NADPH + H(+) [RHEA:24284]
Step 3 of 4: 4-hydroxy-tetrahydrodipicolinate synthase (EC 4.3.3.7). Genes: dapA (ATL39_1972, A0A419V2Y8), dapA (ATL39_1025, A0A419V5Y2)
  L-aspartate 4-semialdehyde + pyruvate = (2S,4S)-4-hydroxy-2,3,4,5-tetrahydrodipicolinate + H2O + H(+) [RHEA:34171]
Step 4 of 4: 4-hydroxy-tetrahydrodipicolinate reductase (EC 1.17.1.8). Genes: dapB (ATL39_2029, A0A419V2T0)
  (S)-2,3,4,5-tetrahydrodipicolinate + NAD(+) + H2O = (2S,4S)-4-hydroxy-2,3,4,5-tetrahydrodipicolinate + NADH + H(+) [RHEA:35323]
  (S)-2,3,4,5-tetrahydrodipicolinate + NADP(+) + H2O = (2S,4S)-4-hydroxy-2,3,4,5-tetrahydrodipicolinate + NADPH + H(+) [RHEA:35331]

Sub-pathway: LL-2,6-diaminopimelate from (S)-tetrahydrodipicolinate (acetylase route)
Step 1 of 3: tetrahydrodipicolinate N-acetyltransferase (EC 2.3.1.89). Genes: dapH (ATL39_1236, A0A419V6N2)
  (S)-2,3,4,5-tetrahydrodipicolinate + acetyl-CoA + H2O = L-2-acetamido-6-oxoheptanedioate + CoA [RHEA:13085]
Step 3 of 3: N-acetyldiaminopimelate deacetylase (EC 3.5.1.47). Genes: ATL39_1234 (A0A419V6C5)
  N-acetyl-(2S,6S)-2,6-diaminopimelate + H2O = (2S,6S)-2,6-diaminopimelate + acetate [RHEA:20405]

Sub-pathway: DL-2,6-diaminopimelate from LL-2,6-diaminopimelate
Step 1 of 1: diaminopimelate epimerase (EC 5.1.1.7). Genes: dapF (ATL39_3289, A0A419UW78)
  (2S,6S)-2,6-diaminopimelate = meso-2,6-diaminopimelate [RHEA:15393]

Sub-pathway: L-lysine from DL-2,6-diaminopimelate
Step 1 of 1: diaminopimelate decarboxylase (EC 4.1.1.20). Genes: lysA (ATL39_2110, A0A419V368)
  meso-2,6-diaminopimelate + H(+) = L-lysine + CO2 [RHEA:15101]

Pathway: L-lysine biosynthesis via DAP pathway (amino-acid biosynthesis) in Sinobaca qinghaiensis.
